Synthesis and degradation of ketone bodies in Rickettsia philipii (strain 364D)
Subsystem of Path2Models BMID000000140990, a genome-scale metabolic model of Rickettsia philipii (strain 364D). It holds 1 reaction and 1 gene.
The model assigns no subsystems; reactions are grouped by the KEGG pathway of their KEGG reaction, so a group may be only a fragment of its pathway. Arrows are two-way because the pipeline did not curate directions.

- acetoacetate + succinyl-CoA(5-) <=> acetoacetyl-CoA(4-) + succinate(2-) in the intracellular. succinyl-CoA:acetoacetate CoA-transferase (EC 2.8.3.5), encoded by RSA_05010.